EMBL GEMs Thermoanaerobacter kivui DSM 2030 LKT 1: Glycerophospholipid metabolism
Organism: Thermoanaerobacter kivui DSM 2030 LKT 1
106 reactions and 10 genes.
The model file names no subsystems; reactions are grouped by the subsystem or pathway that their identifiers have in BiGG, VMH, KEGG or MetaCyc, so a group may be only a fragment of its pathway.

1. Acyl-(acyl carrier protein):phosphate acyltransferase (C12:0) (ACPPAT120)
   Dodecanoyl-ACP (n-C12:0ACP) + H+ + Phosphate => Acyl carrier protein + Dodecanoly-phosphate (n-C12:0)  (cytosol)
   Genes: WP_049685296.1

2. Acyl-phosphate:glycerol-3-phosphate acyltransferase (C12:0) (APG3PAT120)
   Dodecanoly-phosphate (n-C12:0) + Glycerol 3-phosphate => 1-dodecanoyl-sn-glycerol 3-phosphate + H+ + Phosphate  (cytosol)
   Genes: WP_049685392.1

3. 1-tetradecanoyl-sn-glycerol 3-phosphate O-acyltransferase (n-C12:0) (AGPAT120), EC 2.3.1.51
   1-dodecanoyl-sn-glycerol 3-phosphate + Dodecanoyl-ACP (n-C12:0ACP) => Acyl carrier protein + 1,2-didodecanoyl-sn-glycerol 3-phosphate  (cytosol)
   Genes: WP_049685711.1

4. CDP-diacylglycerol synthetase (n-C12:0) (DASYN120), EC 2.7.7.41
   CTP + H+ + 1,2-didodecanoyl-sn-glycerol 3-phosphate => CDP-1,2-didodecanoylglycerol + Diphosphate  (cytosol)
   Genes: WP_049685232.1

5. Phosphatidylglycerol synthase (n-C12:0) (PGSA120), EC 2.7.8.5
   CDP-1,2-didodecanoylglycerol + Glycerol 3-phosphate => CMP + H+ + Phosphatidylglycerophosphate (didodecanoyl, n-C12:0)  (cytosol)
   Genes: WP_049685219.1

6. Phosphatidylglycerol phosphate phosphatase (n-C14:0) (PGPP120), EC 3.1.3.27
   H2O + Phosphatidylglycerophosphate (didodecanoyl, n-C12:0) => Phosphatidylglycerol (didodecanoyl, n-C12:0) + Phosphate  (cytosol)

7. Acyl-(acyl carrier protein):phosphate acyltransferase (C14:0) (ACPPAT140)
   H+ + Myristoyl-ACP (n-C14:0ACP) + Phosphate => Acyl carrier protein + Tetradecanoyl-phosphate (n-C14:0)  (cytosol)
   Genes: WP_049685296.1

8. Acyl-phosphate:glycerol-3-phosphate acyltransferase (C14:0) (APG3PAT140)
   Glycerol 3-phosphate + Tetradecanoyl-phosphate (n-C14:0) => 1-tetradecanoyl-sn-glycerol 3-phosphate + H+ + Phosphate  (cytosol)
   Genes: WP_049685392.1

9. 1-tetradecanoyl-sn-glycerol 3-phosphate O-acyltransferase (n-C14:0) (AGPAT140), EC 2.3.1.51
   1-tetradecanoyl-sn-glycerol 3-phosphate + Myristoyl-ACP (n-C14:0ACP) => Acyl carrier protein + 1,2-ditetradecanoyl-sn-glycerol 3-phosphate  (cytosol)
   Genes: WP_049685711.1

10. CDP-diacylglycerol synthetase (n-C14:0) (DASYN140), EC 2.7.7.41
   CTP + H+ + 1,2-ditetradecanoyl-sn-glycerol 3-phosphate => CDP-1,2-ditetradecanoylglycerol + Diphosphate  (cytosol)
   Genes: WP_049685232.1

11. Phosphatidylglycerol synthase (n-C14:0) (PGSA140)
   CDP-1,2-ditetradecanoylglycerol + Glycerol 3-phosphate => CMP + H+ + Phosphatidylglycerophosphate (ditetradecanoyl, n-C14:0)  (cytosol)
   Genes: WP_049685219.1

12. Phosphatidylglycerol phosphate phosphatase (n-C14:0) (PGPP140)
   H2O + Phosphatidylglycerophosphate (ditetradecanoyl, n-C14:0) => Phosphatidylglycerol (ditetradecanoyl, n-C14:0) + Phosphate  (cytosol)

13. Acylphosphatase (C14:0) (APH140)
   H2O + Tetradecanoyl-phosphate (n-C14:0) => 2 H+ + Phosphate + Tetradecanoate (n-C14:0)  (cytosol)
   Genes: WP_049685486.1

14. 2-acyl-glycerophospho-ethanolamine acyltransferase (n-C14:0) (2AGPEAT140)
   2-Acyl-sn-glycero-3-phosphoethanolamine (n-C14:0) + ATP + Tetradecanoate (n-C14:0) => AMP + Phosphatidylethanolamine (ditetradecanoyl, n-C14:0) + Diphosphate  (cytosol)

15. Acyl-(acyl carrier protein):phosphate acyltransferase (C14:1) (ACPPAT141)
   H+ + Phosphate + Cis-tetradec-7-enoyl-[acyl-carrier protein] (n-C14:1) => Acyl carrier protein + Tetradecanoyl-phosphate (n-C14:1)  (cytosol)
   Genes: WP_049685296.1

16. Acylphosphatase (C14:1) (APH141)
   H2O + Tetradecanoyl-phosphate (n-C14:1) => 2 H+ + Phosphate + Tetradecenoate (n-C14:1)  (cytosol)
   Genes: WP_049685486.1

17. 2-acyl-glycerophospho-ethanolamine acyltransferase (n-C14:1) (2AGPEAT141)
   2-Acyl-sn-glycero-3-phosphoethanolamine (n-C14:1) + ATP + Tetradecenoate (n-C14:1) => AMP + Phosphatidylethanolamine (ditetradec-7-enoyl, n-C14:1) + Diphosphate  (cytosol)

18. Acyl-(acyl carrier protein):phosphate acyltransferase (C16:0) (ACPPAT160)
   H+ + Palmitoyl-ACP (n-C16:0ACP) + Phosphate => Acyl carrier protein + Hexadecanoyl-phosphate (n-C16:0)  (cytosol)
   Genes: WP_049685296.1

19. Acyl-phosphate:glycerol-3-phosphate acyltransferase (C16:0) (APG3PAT160)
   Glycerol 3-phosphate + Hexadecanoyl-phosphate (n-C16:0) => 1-hexadecanoyl-sn-glycerol 3-phosphate + H+ + Phosphate  (cytosol)
   Genes: WP_049685392.1

20. 1-hexadecanoyl-sn-glycerol 3-phosphate O-acyltransferase (n-C16:0) (AGPAT160), EC 2.3.1.51
   1-hexadecanoyl-sn-glycerol 3-phosphate + Palmitoyl-ACP (n-C16:0ACP) => Acyl carrier protein + 1,2-dihexadecanoyl-sn-glycerol 3-phosphate  (cytosol)
   Genes: WP_049685195.1 or WP_049685711.1

21. CDP-diacylglycerol synthetase (n-C16:0) (DASYN160), EC 2.7.7.41
   CTP + H+ + 1,2-dihexadecanoyl-sn-glycerol 3-phosphate => CDP-1,2-dihexadecanoylglycerol + Diphosphate  (cytosol)
   Genes: WP_049685232.1

22. Phosphatidylglycerol synthase (n-C16:0) (PGSA160), EC 2.7.8.5
   CDP-1,2-dihexadecanoylglycerol + Glycerol 3-phosphate => CMP + H+ + Phosphatidylglycerophosphate (dihexadecanoyl, n-C16:0)  (cytosol)
   Genes: WP_049685219.1

23. Phosphatidylglycerol phosphate phosphatase (n-C16:0) (PGPP160), EC 3.1.3.27
   H2O + Phosphatidylglycerophosphate (dihexadecanoyl, n-C16:0) => Phosphatidylglycerol (dihexadecanoyl, n-C16:0) + Phosphate  (cytosol)

24. Acylphosphatase (C16:0) (APH160)
   H2O + Hexadecanoyl-phosphate (n-C16:0) => 2 H+ + Hexadecanoate (n-C16:0) + Phosphate  (cytosol)
   Genes: WP_049685486.1

25. 2-acyl-glycerophospho-ethanolamine acyltransferase (n-C16:0) (2AGPEAT160), EC 2.3.1.40
   2-Acyl-sn-glycero-3-phosphoethanolamine (n-C16:0) + ATP + Hexadecanoate (n-C16:0) => AMP + Phosphatidylethanolamine (dihexadecanoyl, n-C16:0) + Diphosphate  (cytosol)

26. Acyl-(acyl carrier protein):phosphate acyltransferase (C16:1) (ACPPAT161)
   H+ + Cis-hexadec-9-enoyl-[acyl-carrier protein] (n-C16:1) + Phosphate => Acyl carrier protein + Hexadecanoyl-phosphate (n-C16:1)  (cytosol)
   Genes: WP_049685296.1

27. Acyl-phosphate:glycerol-3-phosphate acyltransferase (C16:1) (APG3PAT161)
   Glycerol 3-phosphate + Hexadecanoyl-phosphate (n-C16:1) => 1-hexadec-9-enoyl-sn-glycerol 3-phosphate + H+ + Phosphate  (cytosol)
   Genes: WP_049685392.1

28. 1-hexadec-7-enoyl-sn-glycerol 3-phosphate O-acyltransferase (n-C16:1) (AGPAT161), EC 2.3.1.51
   1-hexadec-9-enoyl-sn-glycerol 3-phosphate + Cis-hexadec-9-enoyl-[acyl-carrier protein] (n-C16:1) => Acyl carrier protein + 1,2-dihexadec-9-enoyl-sn-glycerol 3-phosphate  (cytosol)
   Genes: WP_049685195.1 or WP_049685711.1

29. CDP-diacylglycerol synthetase (n-C16:1) (DASYN161), EC 2.7.7.41
   CTP + H+ + 1,2-dihexadec-9-enoyl-sn-glycerol 3-phosphate => CDP-1,2-dihexadec-9-enoylglycerol + Diphosphate  (cytosol)
   Genes: WP_049685232.1

30. Phosphatidylglycerol synthase (n-C16:1) (PGSA161), EC 2.7.8.5
   CDP-1,2-dihexadec-9-enoylglycerol + Glycerol 3-phosphate => CMP + H+ + Phosphatidylglycerophosphate (dihexadec-9-enoyl, n-C16:1)  (cytosol)
   Genes: WP_049685219.1

31. Phosphatidylglycerol phosphate phosphatase (n-C16:1) (PGPP161), EC 3.1.3.27
   H2O + Phosphatidylglycerophosphate (dihexadec-9-enoyl, n-C16:1) => Phosphatidylglycerol (dihexadec-9-enoyl, n-C16:1) + Phosphate  (cytosol)

32. Acylphosphatase (C16:1) (APH161)
   H2O + Hexadecanoyl-phosphate (n-C16:1) => 2 H+ + Hexadecenoate (n-C16:1) + Phosphate  (cytosol)
   Genes: WP_049685486.1

33. Acyl-(acyl carrier protein):phosphate acyltransferase (C18:0) (ACPPAT180)
   H+ + Octadecanoyl-ACP (n-C18:0ACP) + Phosphate => Acyl carrier protein + Octadecanoyl-phosphate (n-C18:0)  (cytosol)
   Genes: WP_049685296.1

34. Acyl-phosphate:glycerol-3-phosphate acyltransferase (C18:0) (APG3PAT180)
   Glycerol 3-phosphate + Octadecanoyl-phosphate (n-C18:0) => 1-octadecanoyl-sn-glycerol 3-phosphate + H+ + Phosphate  (cytosol)
   Genes: WP_049685392.1

35. 1-octadecanoyl-sn-glycerol 3-phosphate O-acyltransferase (n-C18:0) (AGPAT180), EC 2.3.1.51
   1-octadecanoyl-sn-glycerol 3-phosphate + Octadecanoyl-ACP (n-C18:0ACP) => Acyl carrier protein + 1,2-dioctadecanoyl-sn-glycerol 3-phosphate  (cytosol)
   Genes: WP_049685195.1 or WP_049685711.1

36. CDP-diacylglycerol synthetase (n-C18:0) (DASYN180), EC 2.7.7.41
   CTP + H+ + 1,2-dioctadecanoyl-sn-glycerol 3-phosphate => CDP-1,2-dioctadecanoylglycerol + Diphosphate  (cytosol)
   Genes: WP_049685232.1

37. Phosphatidylglycerol synthase (n-C18:0) (PGSA180), EC 2.7.8.5
   CDP-1,2-dioctadecanoylglycerol + Glycerol 3-phosphate => CMP + H+ + Phosphatidylglycerophosphate (dioctadecanoyl, n-C18:0)  (cytosol)
   Genes: WP_049685219.1

38. Phosphatidylglycerol phosphate phosphatase (n-C18:0) (PGPP180), EC 3.1.3.27
   H2O + Phosphatidylglycerophosphate (dioctadecanoyl, n-C18:0) => Phosphatidylglycerol (dioctadecanoyl, n-C18:0) + Phosphate  (cytosol)

39. Acyl-(acyl carrier protein):phosphate acyltransferase (C18:1) (ACPPAT181)
   H+ + Cis-octadec-11-enoyl-[acyl-carrier protein] (n-C18:1) + Phosphate => Acyl carrier protein + Octadecanoyl-phosphate (n-C18:1)  (cytosol)
   Genes: WP_049685296.1

40. Acyl-phosphate:glycerol-3-phosphate acyltransferase (C18:1) (APG3PAT181)
   Glycerol 3-phosphate + Octadecanoyl-phosphate (n-C18:1) => 1-octadec-11-enoyl-sn-glycerol 3-phosphate + H+ + Phosphate  (cytosol)
   Genes: WP_049685392.1

41. 1-octadec-7-enoyl-sn-glycerol 3-phosphate O-acyltransferase (n-C18:1) (AGPAT181), EC 2.3.1.51
   1-octadec-11-enoyl-sn-glycerol 3-phosphate + Cis-octadec-11-enoyl-[acyl-carrier protein] (n-C18:1) => Acyl carrier protein + 1,2-dioctadec-11-enoyl-sn-glycerol 3-phosphate  (cytosol)
   Genes: WP_049685195.1 or WP_049685711.1

42. CDP-diacylglycerol synthetase (n-C18:1) (DASYN181), EC 2.7.7.41
   CTP + H+ + 1,2-dioctadec-11-enoyl-sn-glycerol 3-phosphate => CDP-1,2-dioctadec-11-enoylglycerol + Diphosphate  (cytosol)
   Genes: WP_049685232.1

43. Phosphatidylglycerol synthase (n-C18:1) (PGSA181), EC 2.7.8.5
   CDP-1,2-dioctadec-11-enoylglycerol + Glycerol 3-phosphate => CMP + H+ + Phosphatidylglycerophosphate (dioctadec-11-enoyl, n-C18:1)  (cytosol)
   Genes: WP_049685219.1

44. Phosphatidylglycerol phosphate phosphatase (n-C18:1) (PGPP181), EC 3.1.3.27
   H2O + Phosphatidylglycerophosphate (dioctadec-11-enoyl, n-C18:1) => Phosphatidylglycerol (dioctadec-11-enoyl, n-C18:1) + Phosphate  (cytosol)

45. Phosphatidylserine syntase (n-C18:1) (PSSA181), EC 2.7.8.8
   CDP-1,2-dioctadec-11-enoylglycerol + L-Serine => CMP + H+ + Phosphatidylserine (dioctadec-11-enoyl, n-C18:1)  (cytosol)

46. Phosphatidylserine decarboxylase (n-C18:1) (PSD181), EC 4.1.1.65
   H+ + Phosphatidylserine (dioctadec-11-enoyl, n-C18:1) => CO2 + Phosphatidylethanolamine (dioctadec-11-enoyl, n-C18:1)  (cytosol)

47. Acylphosphatase (C18:1) (APH181)
   H2O + Octadecanoyl-phosphate (n-C18:1) => 2 H+ + Octadecenoate (n-C18:1) + Phosphate  (cytosol)
   Genes: WP_049685486.1

48. Diacylglycerol kinase (n-C12:0) (DAGK120)
   1,2-Diacyl-sn-glycerol (didodecanoyl, n-C12:0) + ATP => ADP + H+ + 1,2-didodecanoyl-sn-glycerol 3-phosphate  (cytosol)
   Genes: WP_049686211.1

49. Diacylglycerol kinase (n-C14:0) (DAGK140)
   1,2-Diacyl-sn-glycerol (ditetradecanoyl, n-C14:0) + ATP => ADP + H+ + 1,2-ditetradecanoyl-sn-glycerol 3-phosphate  (cytosol)
   Genes: WP_049686211.1

50. Diacylglycerol kinase (n-C16:0) (DAGK160), EC 2.7.1.107
   1,2-Diacyl-sn-glycerol (dihexadecanoyl, n-C16:0) + ATP => ADP + H+ + 1,2-dihexadecanoyl-sn-glycerol 3-phosphate  (cytosol)
   Genes: WP_049686211.1

51. Diacylglycerol kinase (n-C16:1) (DAGK161)
   1,2-Diacyl-sn-glycerol (dihexadec-9-enoyl, n-C16:1) + ATP => ADP + H+ + 1,2-dihexadec-9-enoyl-sn-glycerol 3-phosphate  (cytosol)
   Genes: WP_049686211.1

52. Diacylglycerol kinase (n-C18:0) (DAGK180)
   1,2-Diacyl-sn-glycerol (dioctadecanoyl, n-C18:0) + ATP => ADP + H+ + 1,2-dioctadecanoyl-sn-glycerol 3-phosphate  (cytosol)
   Genes: WP_049686211.1

53. Diacylglycerol kinase (n-C18:1) (DAGK181)
   1,2-Diacyl-sn-glycerol (dioctadec-11-enoyl, n-C18:1) + ATP => ADP + H+ + 1,2-dioctadec-11-enoyl-sn-glycerol 3-phosphate  (cytosol)
   Genes: WP_049686211.1

54. Lysophospholipase L2 (2-acylglycerophosphotidate, n-C12:0) (LPLIPAL2A120), EC 3.1.1.5
   2-dodecanoyl-sn-glycerol 3-phosphate + H2O => Dodecanoate (n-C12:0) + Glycerol 3-phosphate + 2 H+  (cytosol)

55. 2-acyl-glycerophospho-ethanolamine acyltransferase (n-C12:0) (2AGPEAT120)
   2-Acyl-sn-glycero-3-phosphoethanolamine (n-C12:0) + ATP + Dodecanoate (n-C12:0) => AMP + Phosphatidylethanolamine (didodecanoyl, n-C12:0) + Diphosphate  (cytosol)

56. Glycerol-3-phosphate acyltransferase (C12:0) (G3PAT120), EC 2.3.1.15
   Dodecanoyl-ACP (n-C12:0ACP) + Glycerol 3-phosphate => 1-dodecanoyl-sn-glycerol 3-phosphate + Acyl carrier protein  (cytosol)
   Genes: WP_049685296.1

57. Glycerol-3-phosphate acyltransferase (C14:0) (G3PAT140), EC 2.3.1.15
   Glycerol 3-phosphate + Myristoyl-ACP (n-C14:0ACP) => 1-tetradecanoyl-sn-glycerol 3-phosphate + Acyl carrier protein  (cytosol)
   Genes: WP_049685296.1

58. Glycerol-3-phosphate acyltransferase (C16:0) (G3PAT160), EC 2.3.1.15
   Glycerol 3-phosphate + Palmitoyl-ACP (n-C16:0ACP) => 1-hexadecanoyl-sn-glycerol 3-phosphate + Acyl carrier protein  (cytosol)
   Genes: WP_049685296.1 or WP_049685392.1

59. Glycerol-3-phosphate acyltransferase (C16:1) (G3PAT161), EC 2.3.1.15
   Glycerol 3-phosphate + Cis-hexadec-9-enoyl-[acyl-carrier protein] (n-C16:1) => 1-hexadec-9-enoyl-sn-glycerol 3-phosphate + Acyl carrier protein  (cytosol)
   Genes: WP_049685296.1 or WP_049685392.1

60. Glycerol-3-phosphate acyltransferase (C18:0) (G3PAT180), EC 2.3.1.15
   Glycerol 3-phosphate + Octadecanoyl-ACP (n-C18:0ACP) => 1-octadecanoyl-sn-glycerol 3-phosphate + Acyl carrier protein  (cytosol)
   Genes: WP_049685296.1 or WP_049685392.1

61. Glycerol-3-phosphate acyltransferase (C18:1) (G3PAT181), EC 2.3.1.15
   Glycerol 3-phosphate + Cis-octadec-11-enoyl-[acyl-carrier protein] (n-C18:1) => 1-octadec-11-enoyl-sn-glycerol 3-phosphate + Acyl carrier protein  (cytosol)
   Genes: WP_049685296.1 or WP_049685392.1

62. Glycerol-3-phosphate dehydrogenase (NAD) (G3PD1), EC 1.1.1.94
   Glycerol 3-phosphate + NAD+ <=> Dihydroxyacetone phosphate + H+ + NADH  (cytosol)
   Genes: WP_049685391.1

63. Lysophospholipase L2 (2-acylglycerophosphotidate, n-C14:0) (LPLIPAL2A140), EC 3.1.1.5
   2-tetradecanoyl-sn-glycerol 3-phosphate + H2O => Glycerol 3-phosphate + 2 H+ + Tetradecanoate (n-C14:0)  (cytosol)

64. Lysophospholipase L2 (2-acylglycerophosphotidate, n-C16:0) (LPLIPAL2A160), EC 3.1.1.5
   2-hexadecanoyl-sn-glycerol 3-phosphate + H2O => Glycerol 3-phosphate + 2 H+ + Hexadecanoate (n-C16:0)  (cytosol)

65. Lysophospholipase L2 (2-acylglycerophosphotidate, n-C16:1) (LPLIPAL2A161)
   2-hexadec-9-enoyl-sn-glycerol 3-phosphate + H2O => Glycerol 3-phosphate + 2 H+ + Hexadecenoate (n-C16:1)  (cytosol)

66. Lysophospholipase L2 (2-acylglycerophosphotidate, n-C18:0) (LPLIPAL2A180), EC 3.1.1.5
   2-octadecanoyl-sn-glycerol 3-phosphate + H2O => Glycerol 3-phosphate + 2 H+ + Octadecanoate (n-C18:0)  (cytosol)

67. 2-acyl-glycerophospho-ethanolamine acyltransferase (n-C18:0) (2AGPEAT180), EC 2.3.1.40
   2-Acyl-sn-glycero-3-phosphoethanolamine (n-C18:0) + ATP + Octadecanoate (n-C18:0) => AMP + Phosphatidylethanolamine (dioctadecanoyl, n-C18:0) + Diphosphate  (cytosol)

68. Lysophospholipase L2 (2-acylglycerophosphotidate, n-C18:1) (LPLIPAL2A181)
   2-octadec-11-enoyl-sn-glycerol 3-phosphate + H2O => Glycerol 3-phosphate + 2 H+ + Octadecenoate (n-C18:1)  (cytosol)

69. Lysophospholipase L2 (2-acylglycerophosphoethanolamine, n-C18:1) (LPLIPAL2E181)
   2-Acyl-sn-glycero-3-phosphoethanolamine (n-C18:1) + H2O => Sn-Glycero-3-phosphoethanolamine + H+ + Octadecenoate (n-C18:1)  (cytosol)

70. Glycerophosphodiester phosphodiesterase (Glycerophosphoethanolamine) (GPDDA2), EC 3.1.4.46
   Sn-Glycero-3-phosphoethanolamine + H2O => Ethanolamine + Glycerol 3-phosphate + H+  (cytosol)
   Genes: WP_049685011.1

71. Phosphatidylglycerol phosphate phosphatase (periplasm, n-C14:0) (PGPP120pp), EC 3.1.3.27
   H2O + Phosphatidylglycerophosphate (didodecanoyl, n-C12:0) => Phosphatidylglycerol (didodecanoyl, n-C12:0) + Phosphate  (periplasm)

72. Cardiolipin synthase (periplasmic, n-C12:0) (CLPNS120pp)
   2 Phosphatidylglycerol (didodecanoyl, n-C12:0) <=> Cardiolipin (tetradodecanoyl, n-C12:0) + Glycerol  (periplasm)

73. Cardiolipin hydrolase (periplasm, n-C12:0) (CLPNH120pp)
   Cardiolipin (tetradodecanoyl, n-C12:0) + H2O => H+ + 1,2-didodecanoyl-sn-glycerol 3-phosphate + Phosphatidylglycerol (didodecanoyl, n-C12:0)  (periplasm)

74. Phosphatidate phosphatase (periplasmic, n-C12:0) (PAPA120pp)
   H2O + 1,2-didodecanoyl-sn-glycerol 3-phosphate => 1,2-Diacyl-sn-glycerol (didodecanoyl, n-C12:0) + Phosphate  (periplasm)

75. Phospholipase A1 (phosphatidate, n-C12:0) (periplasm) (PLIPA1A120pp), EC 3.1.1.32
   H2O + 1,2-didodecanoyl-sn-glycerol 3-phosphate => 2-dodecanoyl-sn-glycerol 3-phosphate + Dodecanoate (n-C12:0)  (periplasm)

76. Cardiolipin synthase (periplasmic, n-C14:0) (CLPNS140pp)
   2 Phosphatidylglycerol (ditetradecanoyl, n-C14:0) <=> Cardiolipin (tetratetradecanoyl, n-C14:0) + Glycerol  (periplasm)

77. Cardiolipin hydrolase (periplasm, n-C14:0) (CLPNH140pp)
   Cardiolipin (tetratetradecanoyl, n-C14:0) + H2O => H+ + 1,2-ditetradecanoyl-sn-glycerol 3-phosphate + Phosphatidylglycerol (ditetradecanoyl, n-C14:0)  (periplasm)

78. Phosphatidate phosphatase (periplasmic, n-C14:0) (PAPA140pp)
   H2O + 1,2-ditetradecanoyl-sn-glycerol 3-phosphate => 1,2-Diacyl-sn-glycerol (ditetradecanoyl, n-C14:0) + Phosphate  (periplasm)

79. Phospholipase A1 (phosphatidate, n-C14:0) (periplasm) (PLIPA1A140pp), EC 3.1.1.32
   H2O + 1,2-ditetradecanoyl-sn-glycerol 3-phosphate => 2-tetradecanoyl-sn-glycerol 3-phosphate + Tetradecanoate (n-C14:0)  (periplasm)

80. Cardiolipin synthase (periplasmic, n-C16:0) (CLPNS160pp)
   2 Phosphatidylglycerol (dihexadecanoyl, n-C16:0) <=> Cardiolipin (tetrahexadecanoyl, n-C16:0) + Glycerol  (periplasm)

81. Cardiolipin hydrolase (periplasm, n-C16:0) (CLPNH160pp)
   Cardiolipin (tetrahexadecanoyl, n-C16:0) + H2O => H+ + 1,2-dihexadecanoyl-sn-glycerol 3-phosphate + Phosphatidylglycerol (dihexadecanoyl, n-C16:0)  (periplasm)

82. Phosphatidate phosphatase (periplasmic, n-C16:0) (PAPA160pp), EC 3.1.3.4
   H2O + 1,2-dihexadecanoyl-sn-glycerol 3-phosphate => 1,2-Diacyl-sn-glycerol (dihexadecanoyl, n-C16:0) + Phosphate  (periplasm)

83. Phospholipase A1 (phosphatidate, n-C16:0) (periplasm) (PLIPA1A160pp), EC 3.1.1.32
   H2O + 1,2-dihexadecanoyl-sn-glycerol 3-phosphate => 2-hexadecanoyl-sn-glycerol 3-phosphate + Hexadecanoate (n-C16:0)  (periplasm)

84. Cardiolipin synthase (periplasmic, n-C16:1) (CLPNS161pp)
   2 Phosphatidylglycerol (dihexadec-9-enoyl, n-C16:1) <=> Cardiolipin (tetrahexadec-9-enoyl, n-C16:1) + Glycerol  (periplasm)

85. Cardiolipin hydrolase (periplasm, n-C16:1) (CLPNH161pp)
   Cardiolipin (tetrahexadec-9-enoyl, n-C16:1) + H2O => H+ + 1,2-dihexadec-9-enoyl-sn-glycerol 3-phosphate + Phosphatidylglycerol (dihexadec-9-enoyl, n-C16:1)  (periplasm)

86. Phosphatidate phosphatase (periplasmic, n-C16:1) (PAPA161pp)
   H2O + 1,2-dihexadec-9-enoyl-sn-glycerol 3-phosphate => 1,2-Diacyl-sn-glycerol (dihexadec-9-enoyl, n-C16:1) + Phosphate  (periplasm)

87. Phospholipase A1 (phosphatidate, n-C16:1) (periplasm) (PLIPA1A161pp)
   H2O + 1,2-dihexadec-9-enoyl-sn-glycerol 3-phosphate => 2-hexadec-9-enoyl-sn-glycerol 3-phosphate + Hexadecenoate (n-C16:1)  (periplasm)

88. Cardiolipin synthase (periplasmic, n-C18:0) (CLPNS180pp)
   2 Phosphatidylglycerol (dioctadecanoyl, n-C18:0) <=> Cardiolipin (tetraoctadecanoyl, n-C18:0) + Glycerol  (periplasm)

89. Cardiolipin hydrolase (periplasm, n-C18:0) (CLPNH180pp)
   Cardiolipin (tetraoctadecanoyl, n-C18:0) + H2O => H+ + 1,2-dioctadecanoyl-sn-glycerol 3-phosphate + Phosphatidylglycerol (dioctadecanoyl, n-C18:0)  (periplasm)

90. Phosphatidate phosphatase (periplasmic, n-C18:0) (PAPA180pp)
   H2O + 1,2-dioctadecanoyl-sn-glycerol 3-phosphate => 1,2-Diacyl-sn-glycerol (dioctadecanoyl, n-C18:0) + Phosphate  (periplasm)

91. Phospholipase A1 (phosphatidate, n-C18:0) (periplasm) (PLIPA1A180pp), EC 3.1.1.32
   H2O + 1,2-dioctadecanoyl-sn-glycerol 3-phosphate => 2-octadecanoyl-sn-glycerol 3-phosphate + Octadecanoate (n-C18:0)  (periplasm)

92. Cardiolipin synthase (periplasmic, n-C18:1) (CLPNS181pp)
   2 Phosphatidylglycerol (dioctadec-11-enoyl, n-C18:1) <=> Cardiolipin (tetraoctadec-11-enoyl, n-C18:1) + Glycerol  (periplasm)

93. Cardiolipin hydrolase (periplasm, n-C18:1) (CLPNH181pp)
   Cardiolipin (tetraoctadec-11-enoyl, n-C18:1) + H2O => H+ + 1,2-dioctadec-11-enoyl-sn-glycerol 3-phosphate + Phosphatidylglycerol (dioctadec-11-enoyl, n-C18:1)  (periplasm)

94. Phosphatidate phosphatase (periplasmic, n-C18:1) (PAPA181pp)
   H2O + 1,2-dioctadec-11-enoyl-sn-glycerol 3-phosphate => 1,2-Diacyl-sn-glycerol (dioctadec-11-enoyl, n-C18:1) + Phosphate  (periplasm)

95. Phospholipase A1 (phosphatidate, n-C18:1) (periplasm) (PLIPA1A181pp)
   H2O + 1,2-dioctadec-11-enoyl-sn-glycerol 3-phosphate => 2-octadec-11-enoyl-sn-glycerol 3-phosphate + Octadecenoate (n-C18:1)  (periplasm)

96. Phosphatidylglycerol phosphate phosphatase (periplasm, n-C14:0) (PGPP140pp)
   H2O + Phosphatidylglycerophosphate (ditetradecanoyl, n-C14:0) => Phosphatidylglycerol (ditetradecanoyl, n-C14:0) + Phosphate  (periplasm)

97. Phosphatidylglycerol phosphate phosphatase (periplasm, n-C16:0) (PGPP160pp), EC 3.1.3.27
   H2O + Phosphatidylglycerophosphate (dihexadecanoyl, n-C16:0) => Phosphatidylglycerol (dihexadecanoyl, n-C16:0) + Phosphate  (periplasm)

98. Phosphatidylglycerol phosphate phosphatase (periplasm, n-C16:1) (PGPP161pp), EC 3.1.3.27
   H2O + Phosphatidylglycerophosphate (dihexadec-9-enoyl, n-C16:1) => Phosphatidylglycerol (dihexadec-9-enoyl, n-C16:1) + Phosphate  (periplasm)

99. Phosphatidylglycerol phosphate phosphatase (periplasm, n-C18:0) (PGPP180pp), EC 3.1.3.27
   H2O + Phosphatidylglycerophosphate (dioctadecanoyl, n-C18:0) => Phosphatidylglycerol (dioctadecanoyl, n-C18:0) + Phosphate  (periplasm)

100. Phosphatidylglycerol phosphate phosphatase (periplasm, n-C18:1) (PGPP181pp), EC 3.1.3.27
   H2O + Phosphatidylglycerophosphate (dioctadec-11-enoyl, n-C18:1) => Phosphatidylglycerol (dioctadec-11-enoyl, n-C18:1) + Phosphate  (periplasm)

101. Phospholipase A1 (phosphatidylethanolamine, n-C12:0) (periplasm) (PLIPA1E120pp)
   H2O + Phosphatidylethanolamine (didodecanoyl, n-C12:0) => 2-Acyl-sn-glycero-3-phosphoethanolamine (n-C12:0) + Dodecanoate (n-C12:0) + H+  (periplasm)

102. Phospholipase A1 (phosphatidylethanolamine, n-C14:0) (periplasm) (PLIPA1E140pp)
   H2O + Phosphatidylethanolamine (ditetradecanoyl, n-C14:0) => 2-Acyl-sn-glycero-3-phosphoethanolamine (n-C14:0) + H+ + Tetradecanoate (n-C14:0)  (periplasm)

103. Phospholipase A1 (phosphatidylethanolamine, n-C14:1) (periplasm) (PLIPA1E141pp)
   H2O + Phosphatidylethanolamine (ditetradec-7-enoyl, n-C14:1) => 2-Acyl-sn-glycero-3-phosphoethanolamine (n-C14:1) + H+ + Tetradecenoate (n-C14:1)  (periplasm)

104. Phospholipase A1 (phosphatidylethanolamine, n-C16:0) (periplasm) (PLIPA1E160pp), EC 3.1.1.32
   H2O + Phosphatidylethanolamine (dihexadecanoyl, n-C16:0) => 2-Acyl-sn-glycero-3-phosphoethanolamine (n-C16:0) + H+ + Hexadecanoate (n-C16:0)  (periplasm)

105. Phospholipase A1 (phosphatidylethanolamine, n-C18:0) (periplasm) (PLIPA1E180pp), EC 3.1.1.32
   H2O + Phosphatidylethanolamine (dioctadecanoyl, n-C18:0) => 2-Acyl-sn-glycero-3-phosphoethanolamine (n-C18:0) + H+ + Octadecanoate (n-C18:0)  (periplasm)

106. Phospholipase A1 (phosphatidylethanolamine, n-C18:1) (periplasm) (PLIPA1E181pp)
   H2O + Phosphatidylethanolamine (dioctadec-11-enoyl, n-C18:1) => 2-Acyl-sn-glycero-3-phosphoethanolamine (n-C18:1) + H+ + Octadecenoate (n-C18:1)  (periplasm)